L-valine degradation in Neorhizobium lilium

Class: Amino-acid degradation. Proteins placed by automatic annotation (unreviewed entries).

Member: 3-hydroxyisobutyrate dehydrogenase (EC 1.1.1.31). Genes: mmsB (EPK99_11855, A0A444LJS5)
  3-hydroxy-2-methylpropanoate + NAD(+) = 2-methyl-3-oxopropanoate + NADH + H(+) [RHEA:17681]
